L-tryptophan biosynthesis in Limimaricola soesokkakensis

Class: Amino-acid biosynthesis. Proteins placed by automatic annotation (unreviewed entries).

Sub-pathway: L-tryptophan from chorismate
Step 1 of 5: anthranilate synthase (EC 4.1.3.27). Genes: trpE (CLV79_102341, A0A1X6YZ62)
  chorismate + L-glutamine = anthranilate + pyruvate + L-glutamate + H(+) [RHEA:21732]
Step 2 of 5: anthranilate phosphoribosyltransferase (EC 2.4.2.18). Genes: trpD (CLV79_102336, A0A1X6YYU6)
  N-(5-phospho-beta-D-ribosyl)anthranilate + diphosphate = 5-phospho-alpha-D-ribose 1-diphosphate + anthranilate [RHEA:11768]
Step 3 of 5: phosphoribosylanthranilate isomerase (EC 5.3.1.24). Genes: trpF (CLV79_109121, A0A1X6ZQQ0)
  N-(5-phospho-beta-D-ribosyl)anthranilate = 1-(2-carboxyphenylamino)-1-deoxy-D-ribulose 5-phosphate [RHEA:21540]
Step 4 of 5: indole-3-glycerol-phosphate synthase (EC 4.1.1.48). Genes: trpC (CLV79_102334, A0A1X6YYT6)
  1-(2-carboxyphenylamino)-1-deoxy-D-ribulose 5-phosphate + H(+) = (1S,2R)-1-C-(indol-3-yl)glycerol 3-phosphate + CO2 + H2O [RHEA:23476]
Step 5 of 5: tryptophan synthase (EC 4.2.1.20). Genes: trpA (CLV79_102181, A0A1X6YX25), trpB (CLV79_109123, A0A1X6ZQ21)
  (1S,2R)-1-C-(indol-3-yl)glycerol 3-phosphate + L-serine = D-glyceraldehyde 3-phosphate + L-tryptophan + H2O [RHEA:10532]
